Organism: Aminipila luticellarii. Proteins placed by automatic annotation (unreviewed entries).

Member: tRNA uracil 4-sulfurtransferase (EC 2.8.1.4). Genes: thiI (EQM06_07280, A0A410PVU0)
  [ThiI sulfur-carrier protein]-S-sulfanyl-L-cysteine + a uridine in tRNA + 2 reduced [2Fe-2S]-[ferredoxin] + ATP + H(+) = [ThiI sulfur-carrier protein]-L-cysteine + a 4-thiouridine in tRNA + 2 oxidized [2Fe-2S]-[ferredoxin] + AMP + diphosphate [RHEA:24176]
  [ThiS sulfur-carrier protein]-C-terminal Gly-Gly-AMP + S-sulfanyl-L-cysteinyl-[cysteine desulfurase] + AH2 = [ThiS sulfur-carrier protein]-C-terminal-Gly-aminoethanethioate + L-cysteinyl-[cysteine desulfurase] + A + AMP + 2 H(+) [RHEA:43340]

Pathway: thiamine diphosphate biosynthesis (cofactor biosynthesis) in Aminipila luticellarii.
